Organism: Mycolicibacterium helvum. Proteins placed by automatic annotation (unreviewed entries).

Sub-pathway: CoA from (R)-pantothenate
Step 1 of 5: pantothenate kinase (EC 2.7.1.33). Genes: coaA (MHEL_10250, A0A7I7T0H4), coaX (MHEL_27270, A0A7I7T5D0)
  (R)-pantothenate + ATP = (R)-4'-phosphopantothenate + ADP + H(+) [RHEA:16373]
Step 3 of 5: phosphopantothenoylcysteine decarboxylase (EC 4.1.1.36); phosphopantothenate--cysteine ligase (CTP) (EC 6.3.2.5). Genes: coaBC (MHEL_47930, A0A7I7TC35)
  N-[(R)-4-phosphopantothenoyl]-L-cysteine + H(+) = (R)-4'-phosphopantetheine + CO2 [RHEA:16793]
  (R)-4'-phosphopantothenate + L-cysteine + CTP = N-[(R)-4-phosphopantothenoyl]-L-cysteine + CMP + diphosphate + H(+) [RHEA:19397]
Step 4 of 5: pantetheine-phosphate adenylyltransferase (EC 2.7.7.3). Genes: coaD (MHEL_42890, A0A7I7TD17)
  (R)-4'-phosphopantetheine + ATP + H(+) = 3'-dephospho-CoA + diphosphate [RHEA:19801]
Step 5 of 5: dephospho-CoA kinase (EC 2.7.1.24). Genes: coaE (MHEL_55760, A0A7I7TF39)
  3'-dephospho-CoA + ATP = ADP + CoA + H(+) [RHEA:18245]

Pathway: coenzyme A biosynthesis (cofactor biosynthesis) in Mycolicibacterium helvum.
